Organism: Brevibacillus borstelensis AK1. Proteins placed by automatic annotation (unreviewed entries).

Sub-pathway: 2-amino-4-hydroxy-6-hydroxymethyl-7,8-dihydropteridine diphosphate from 7,8-dihydroneopterin triphosphate
Step 3 of 4: dihydroneopterin aldolase (EC 4.1.2.25). Genes: I532_19587 (M8DCQ8)
  7,8-dihydroneopterin = 6-hydroxymethyl-7,8-dihydropterin + glycolaldehyde [RHEA:10540]
Step 4 of 4: 2-amino-4-hydroxy-6-hydroxymethyldihydropteridine diphosphokinase (EC 2.7.6.3). Genes: I532_19592 (M8DCK2)
  6-hydroxymethyl-7,8-dihydropterin + ATP = (7,8-dihydropterin-6-yl)methyl diphosphate + AMP + H(+) [RHEA:11412]

Sub-pathway: 7,8-dihydrofolate from 2-amino-4-hydroxy-6-hydroxymethyl-7,8-dihydropteridine diphosphate and 4-aminobenzoate
Step 1 of 2: dihydropteroate synthase (EC 2.5.1.15). Genes: I532_19582 (M8DVY8)
  (7,8-dihydropterin-6-yl)methyl diphosphate + 4-aminobenzoate = 7,8-dihydropteroate + diphosphate [RHEA:19949]

Sub-pathway: 5,6,7,8-tetrahydrofolate from 7,8-dihydrofolate
Step 1 of 1: dihydrofolate reductase (EC 1.5.1.3). Genes: I532_14148 (M8DY92)
  (6S)-5,6,7,8-tetrahydrofolate + NADP(+) = 7,8-dihydrofolate + NADPH + H(+) [RHEA:15009]

Pathway: tetrahydrofolate biosynthesis (cofactor biosynthesis) in Brevibacillus borstelensis AK1.
